Purine nucleoside salvage in Mycobacterium nebraskense

Class: Purine metabolism. Proteins placed by automatic annotation (unreviewed entries).

Member: purine-nucleoside phosphorylase (EC 2.4.2.1). Genes: AWC17_18090 (A0A1X1YW73)
  a purine D-ribonucleoside + phosphate = a purine nucleobase + alpha-D-ribose 1-phosphate [RHEA:19805]
Member: purine-nucleoside phosphorylase (EC 2.4.2.1). Genes: AWC17_19170 (A0A1X1YUM9)
  a purine 2'-deoxy-D-ribonucleoside + phosphate = a purine nucleobase + 2-deoxy-alpha-D-ribose 1-phosphate [RHEA:36431]
